Glycolysis in Buchnera aphidicola (Brachycaudus cardui)

Class: Carbohydrate degradation. Proteins placed by automatic annotation (unreviewed entries).

Sub-pathway: D-glyceraldehyde 3-phosphate and glycerone phosphate from D-glucose
Step 2 of 4: glucose-6-phosphate isomerase (EC 5.3.1.9). Genes: pgi (D9V67_02945, A0A4D6Y417)
  alpha-D-glucose 6-phosphate = beta-D-fructose 6-phosphate [RHEA:11816]
Step 3 of 4: 6-phosphofructokinase (EC 2.7.1.11). Genes: pfkA (D9V67_01555, A0A4D6Y3I7)
  beta-D-fructose 6-phosphate + ATP = beta-D-fructose 1,6-bisphosphate + ADP + H(+) [RHEA:16109]
Step 4 of 4: fructose-bisphosphate aldolase (EC 4.1.2.13). Genes: D9V67_02315 (A0A4D6Y3D3)
  beta-D-fructose 1,6-bisphosphate = D-glyceraldehyde 3-phosphate + dihydroxyacetone phosphate [RHEA:14729]

Sub-pathway: D-glyceraldehyde 3-phosphate from glycerone phosphate
Step 1 of 1: triose-phosphate isomerase (EC 5.3.1.1). Genes: tpiA (D9V67_01565, A0A4D6XUK4)
  D-glyceraldehyde 3-phosphate = dihydroxyacetone phosphate [RHEA:18585]

Sub-pathway: pyruvate from D-glyceraldehyde 3-phosphate
Step 2 of 5: phosphoglycerate kinase (EC 2.7.2.3). Genes: pgk (D9V67_02310, A0A4D6XXI4)
  (2R)-3-phosphoglycerate + ATP = (2R)-3-phospho-glyceroyl phosphate + ADP [RHEA:14801]
Step 3 of 5: phosphoglycerate mutase (2,3-diphosphoglycerate-dependent) (EC 5.4.2.11); phosphoglycerate mutase (2,3-diphosphoglycerate-independent) (EC 5.4.2.12). Genes: gpmA (D9V67_01550, A0A4D6Y2W2)
  (2R)-2-phosphoglycerate = (2R)-3-phosphoglycerate [RHEA:15901]
Step 4 of 5: phosphopyruvate hydratase (EC 4.2.1.11). Genes: eno (D9V67_02135, A0A4D6XX65)
  (2R)-2-phosphoglycerate = phosphoenolpyruvate + H2O [RHEA:10164]
Step 5 of 5: pyruvate kinase (EC 2.7.1.40). Genes: pyk (D9V67_01640, A0A4D6Y1K5)
  pyruvate + ATP = phosphoenolpyruvate + ADP + H(+) [RHEA:18157]
